Pathway: DNA replication - Enterococcus dispar
KEGG pathway eds03030
Organism: Enterococcus dispar (Prokaryotes > Bacteria > Bacilli > Enterococcus)
Genes are placed on KEGG's reference pathway by orthology. The organism may not use every step.
Class: Genetic Information Processing > Replication and repair

Genes:
* PML78_11210: 3'-5' exonuclease [K02342; EC 2.7.7.7]
* dnaE (PML78_12755): DNA polymerase III subunit alpha [K02337; EC 2.7.7.7]
* PML78_02245: PolC-type DNA polymerase III [K03763; EC 2.7.7.7]
* dnaX (PML78_03810): DNA polymerase III subunit gamma/tau [K02343; EC 2.7.7.7]
* holB (PML78_03785): DNA polymerase III subunit delta' [K02341; EC 2.7.7.7]
* holA (PML78_01690): DNA polymerase III subunit delta [K02340; EC 2.7.7.7]
* dnaN (PML78_07660): DNA polymerase III subunit beta [K02338; EC 2.7.7.7]
* dnaB (PML78_07525): replicative DNA helicase [K02314; EC 5.6.2.3]
* dnaG (PML78_02630): DNA primase [K02316; EC 2.7.7.101]
* ssb (PML78_07610): single-stranded DNA-binding protein [K03111]
* ssb (PML78_12360): single-stranded DNA-binding protein [K03111]
* PML78_01110: ribonuclease HI family protein [K03469; EC 3.1.26.4]
* PML78_12950: ribonuclease HII [K03470; EC 3.1.26.4]
* rnhC (PML78_11570): ribonuclease HIII [K03471; EC 3.1.26.4]
* polA (PML78_00215): DNA polymerase I [K02335; EC 2.7.7.7]
* ligA (PML78_00890): NAD-dependent DNA ligase LigA [K01972; EC 6.5.1.2]
